Peptidoglycan biosynthesis - Bacteroides caecimuris
KEGG pathway bcae00550
Organism: Bacteroides caecimuris (Prokaryotes > Bacteria > Bacteroidota > Bacteroides)
Derived from the reference map by orthology, which does not show that the pathway is active here.
Only part of this genome's gene assignments is listed here.
Class: Metabolism > Glycan biosynthesis and metabolism

Peptidoglycan is a macromolecule made of long aminosugar strands cross-linked by short peptides. It forms the cell wall in bacteria surrounding the cytoplasmic membrane. The glycan strands are typically comprised of repeating N-acetylglucosamine (GlcNAc) and N-acetylmuramic acid (MurNAc) disaccharides. Each MurNAc is linked to a peptide of three to five amino acid residues. Disaccharide subunits are first assembled on the cytoplasmic side of the bacterial membrane on a polyisoprenoid anchor (lipid I and II). Polymerization of disaccharide subunits by transglycosylases and cross-linking of glycan strands by transpeptidases occur on the other side of the membrane. Bacterial cell wall biosynthesis inhibitors form a major class of antibiotics.

## Reactions
UDP-N-acetyl-alpha-D-glucosamine => UDP-N-acetyl-3-(1-carboxyvinyl)-D-glucosamine. Phosphoenolpyruvate + UDP-N-acetyl-alpha-D-glucosamine <=> UDP-N-acetyl-3-(1-carboxyvinyl)-D-glucosamine + Orthophosphate (R00660, EC 2.5.1.7). Catalysed by UDP-N-acetylglucosamine 1-carboxyvinyltransferase: A4V03_13070.
UDP-N-acetyl-3-(1-carboxyvinyl)-D-glucosamine => UDP-N-acetylmuramate. UDP-N-acetylmuramate + NAD+ <=> UDP-N-acetyl-3-(1-carboxyvinyl)-D-glucosamine + NADH + H+ (R03191, EC 1.3.1.98). Catalysed by UDP-N-acetylmuramate dehydrogenase: A4V03_11045.
UDP-N-acetylmuramate => UDP-N-acetylmuramoyl-L-alanine. ATP + UDP-N-acetylmuramate + L-Alanine <=> ADP + Orthophosphate + UDP-N-acetylmuramoyl-L-alanine (R03193, EC 6.3.2.8). Catalysed by UDP-N-acetylmuramate--alanine ligase: A4V03_19590.
UDP-N-acetylmuramoyl-L-alanine => UDP-N-acetylmuramoyl-L-alanyl-D-glutamate. ATP + UDP-N-acetylmuramoyl-L-alanine + D-Glutamate <=> ADP + Orthophosphate + UDP-N-acetylmuramoyl-L-alanyl-D-glutamate (R02783, EC 6.3.2.9). Catalysed by UDP-N-acetylmuramoylalanine--D-glutamate ligase: A4V03_19605.
UDP-N-acetylmuramoyl-L-alanyl-gamma-D-glutamyl-L-lysine + D-Alanyl-D-alanine => UDPMurNAc(oyl-L-Ala-D-gamma-Glu-L-Lys-D-Ala-D-Ala). ATP + UDP-N-acetylmuramoyl-L-alanyl-gamma-D-glutamyl-L-lysine + D-Alanyl-D-alanine <=> ADP + Orthophosphate + UDPMurNAc(oyl-L-Ala-D-gamma-Glu-L-Lys-D-Ala-D-Ala) (R04573, EC 6.3.2.10). Catalysed by Alr-MurF fusion protein: A4V03_02100; UDP-N-acetylmuramoyl-tripeptide--D-alanyl-D-alanine ligase: A4V03_00405.
UDPMurNAc(oyl-L-Ala-D-gamma-Glu-L-Lys-D-Ala-D-Ala) + di-trans,poly-cis-Undecaprenyl phosphate => MurAc(oyl-L-Ala-D-gamma-Glu-L-Lys-D-Ala-D-Ala)-diphospho-undecaprenol. UDPMurNAc(oyl-L-Ala-D-gamma-Glu-L-Lys-D-Ala-D-Ala) + di-trans,poly-cis-Undecaprenyl phosphate <=> UMP + MurAc(oyl-L-Ala-D-gamma-Glu-L-Lys-D-Ala-D-Ala)-diphospho-undecaprenol (R05629, EC 2.7.8.13). Catalysed by phospho-N-acetylmuramoyl-pentapeptide-transferase: A4V03_19610.
MurAc(oyl-L-Ala-D-gamma-Glu-L-Lys-D-Ala-D-Ala)-diphospho-undecaprenol => Undecaprenyl-diphospho-N-acetylmuramoyl-(N-acetylglucosamine)-L-alanyl-gamma-D-glutamyl-L-lysyl-D-alanyl-D-alanine. MurAc(oyl-L-Ala-D-gamma-Glu-L-Lys-D-Ala-D-Ala)-diphospho-undecaprenol + UDP-N-acetyl-alpha-D-glucosamine <=> Undecaprenyl-diphospho-N-acetylmuramoyl-(N-acetylglucosamine)-L-alanyl-gamma-D-glutamyl-L-lysyl-D-alanyl-D-alanine + UDP (R05662, EC 2.4.1.227). Catalysed by UDP-N-acetylglucosamine--N-acetylmuramyl-(pentapeptide) pyrophosphoryl-undecaprenol N-acetylglucosamine transferase: A4V03_19595.
UDP-N-acetylmuramoyl-L-alanyl-D-glutamate => UDP-N-acetylmuramoyl-L-alanyl-gamma-D-glutamyl-meso-2,6-diaminopimelate. ATP + UDP-N-acetylmuramoyl-L-alanyl-D-glutamate + meso-2,6-Diaminoheptanedioate <=> ADP + Orthophosphate + UDP-N-acetylmuramoyl-L-alanyl-gamma-D-glutamyl-meso-2,6-diaminopimelate (R02788, EC 6.3.2.13). Catalysed by UDP-N-acetylmuramoyl-L-alanyl-D-glutamate--2,6-diaminopimelate ligase: A4V03_19615.
UDP-N-acetylmuramoyl-L-alanyl-gamma-D-glutamyl-meso-2,6-diaminopimelate + D-Alanyl-D-alanine => UDP-N-acetylmuramoyl-L-alanyl-D-glutamyl-6-carboxy-L-lysyl-D-alanyl-D-alanine. ATP + UDP-N-acetylmuramoyl-L-alanyl-gamma-D-glutamyl-meso-2,6-diaminopimelate + D-Alanyl-D-alanine <=> ADP + Orthophosphate + UDP-N-acetylmuramoyl-L-alanyl-D-glutamyl-6-carboxy-L-lysyl-D-alanyl-D-alanine (R04617, EC 6.3.2.10). Catalysed by Alr-MurF fusion protein: A4V03_02100; UDP-N-acetylmuramoyl-tripeptide--D-alanyl-D-alanine ligase: A4V03_00405.
UDP-N-acetylmuramoyl-L-alanyl-D-glutamyl-6-carboxy-L-lysyl-D-alanyl-D-alanine + di-trans,poly-cis-Undecaprenyl phosphate => Undecaprenyl-diphospho-N-acetylmuramoyl-L-alanyl-D-glutamyl-meso-2,6-diaminopimeloyl-D-alanyl-D-alanine. UDP-N-acetylmuramoyl-L-alanyl-D-glutamyl-6-carboxy-L-lysyl-D-alanyl-D-alanine + di-trans,poly-cis-Undecaprenyl phosphate <=> UMP + Undecaprenyl-diphospho-N-acetylmuramoyl-L-alanyl-D-glutamyl-meso-2,6-diaminopimeloyl-D-alanyl-D-alanine (R05630, EC 2.7.8.13). Catalysed by phospho-N-acetylmuramoyl-pentapeptide-transferase: A4V03_19610.
Undecaprenyl-diphospho-N-acetylmuramoyl-L-alanyl-D-glutamyl-meso-2,6-diaminopimeloyl-D-alanyl-D-alanine => Undecaprenyl-diphospho-N-acetylmuramoyl-(N-acetylglucosamine)-L-alanyl-D-glutamyl-meso-2,6-diaminopimeloyl-D-alanyl-D-alanine. Undecaprenyl-diphospho-N-acetylmuramoyl-L-alanyl-D-glutamyl-meso-2,6-diaminopimeloyl-D-alanyl-D-alanine + UDP-N-acetyl-alpha-D-glucosamine <=> Undecaprenyl-diphospho-N-acetylmuramoyl-(N-acetylglucosamine)-L-alanyl-D-glutamyl-meso-2,6-diaminopimeloyl-D-alanyl-D-alanine + UDP (R05032, EC 2.4.1.227). Catalysed by UDP-N-acetylglucosamine--N-acetylmuramyl-(pentapeptide) pyrophosphoryl-undecaprenol N-acetylglucosamine transferase: A4V03_19595.
UDP-N-acetyl-3-(1-carboxyvinyl)-D-glucosamine => UDP-N-acetylmuramate. UDP-N-acetylmuramate + NADP+ <=> UDP-N-acetyl-3-(1-carboxyvinyl)-D-glucosamine + NADPH + H+ (R03192, EC 1.3.1.98). Catalysed by UDP-N-acetylmuramate dehydrogenase: A4V03_11045.
D-Alanine <=> D-Alanyl-D-alanine. ATP + 2 D-Alanine <=> ADP + Orthophosphate + D-Alanyl-D-alanine (R01150, EC 6.3.2.4). Catalysed by D-alanine-D-alanine ligase: A4V03_00680.
trans,trans-Farnesyl diphosphate => di-trans,poly-cis-Undecaprenyl diphosphate. trans,trans-Farnesyl diphosphate + 8 Isopentenyl diphosphate <=> di-trans,poly-cis-Undecaprenyl diphosphate + 8 Diphosphate (R06447, EC 2.5.1.31). Catalysed by undecaprenyl diphosphate synthase: A4V03_00740.
di-trans,poly-cis-Undecaprenyl diphosphate => di-trans,poly-cis-Undecaprenyl phosphate. di-trans,poly-cis-Undecaprenyl diphosphate + H2O <=> di-trans,poly-cis-Undecaprenyl phosphate + Orthophosphate (R05627, EC 3.6.1.27). Catalysed by undecaprenyl-diphosphatase: A4V03_18425; undecaprenyl-diphosphatase: A4V03_12870.

## Other genes on the map
A4V03_19620: penicillin-binding protein [K03587; EC 3.4.16.4]
A4V03_19600: rod shape-determining protein RodA [K03588; EC 2.4.99.28]
A4V03_08975: penicillin-binding protein [K05366; EC 2.4.99.28, 3.4.16.4]
A4V03_05745: penicillin-binding protein 1C [K05367; EC 2.4.99.28]
A4V03_01080: penicillin-binding protein 2 [K05515; EC 3.4.16.4]
A4V03_01085: rod shape-determining protein RodA [K05837; EC 2.4.99.28]
A4V03_18330: D-alanyl-D-alanine carboxypeptidase\/D-alanyl-D-alanine-endopeptidase [K07259; EC 3.4.16.4, 3.4.21.-]
